Organism: Candidatus Galacturonatibacter soehngenii. Proteins placed by automatic annotation (unreviewed entries).

Sub-pathway: sn-glycerol 3-phosphate from glycerol
Step 1 of 1: glycerol kinase (EC 2.7.1.30). Genes: glpK (F7O84_00740, A0A7V7QP18)
  glycerol + ATP = sn-glycerol 3-phosphate + ADP + H(+) [RHEA:21644]

Pathway: glycerol degradation via glycerol kinase pathway (polyol metabolism) in Candidatus Galacturonatibacter soehngenii.
